A KEGG organism pathway
Organism: Antarcticibacterium arcticum (Prokaryotes > Bacteria > Bacteroidota > Antarcticibacterium)
Genes are placed on KEGG's reference pathway by orthology. The organism may not use every step.

[Reactions]
- Delta7-Avenasterol => 5-Dehydroavenasterol. Delta7-Avenasterol + 2 Ferrocytochrome b5 + Oxygen + 2 H+ <=> 5-Dehydroavenasterol + 2 Ferricytochrome b5 + 2 H2O (R07486, EC 1.14.19.20). Catalysed by Delta7-sterol 5-desaturase: FK178_13300.
- Episterol => 5-Dehydroepisterol. Episterol + 2 Ferrocytochrome b5 + Oxygen + 2 H+ <=> 5-Dehydroepisterol + 2 Ferricytochrome b5 + 2 H2O (R07491, EC 1.14.19.20). Catalysed by Delta7-sterol 5-desaturase: FK178_13300.
- Lathosterol => 7-Dehydrocholesterol. Lathosterol + 2 Ferrocytochrome b5 + Oxygen + 2 H+ <=> 7-Dehydrocholesterol + 2 Ferricytochrome b5 + 2 H2O (R07215, EC 1.14.19.20). Catalysed by Delta7-sterol 5-desaturase: FK178_13300.
- Episterol => 5,7,24(28)-Ergostatrienol. Episterol + 2 Ferrocytochrome b5 + Oxygen + 2 H+ <=> 5,7,24(28)-Ergostatrienol + 2 Ferricytochrome b5 + 2 H2O (R07505). Catalysed by Delta7-sterol 5-desaturase: FK178_13300.

This pathway is Steroid biosynthesis - Antarcticibacterium arcticum.
KEGG pathway anp00100
Class: Metabolism > Lipid metabolism
